Malonyl-CoA biosynthesis in Hymenobacter lapidiphilus

Class: Lipid metabolism. Proteins placed by automatic annotation (unreviewed entries).

Sub-pathway: malonyl-CoA from acetyl-CoA
Step 1 of 1: biotin carboxylase (EC 6.3.4.14). Genes: accC (HW554_07795, A0A7Y7PNJ3)
  N(6)-biotinyl-L-lysyl-[protein] + hydrogencarbonate + ATP = N(6)-carboxybiotinyl-L-lysyl-[protein] + ADP + phosphate + H(+) [RHEA:13501]
Step 1 of 1: acetyl-CoA carboxytransferase (EC 2.1.3.15). Genes: accA (HW554_19105, A0A7Y7PT37), accD (HW554_07645, A0A7Y7U590)
  N(6)-carboxybiotinyl-L-lysyl-[protein] + acetyl-CoA = N(6)-biotinyl-L-lysyl-[protein] + malonyl-CoA [RHEA:54728]

Not placed at a step:
Other members. Genes: accC (HW554_00150, A0A7Y7PKQ9)
